A KEGG organism pathway
Organism: Methanothrix harundinacea (Prokaryotes > Archaea > Methanobacteriota > Methanothrix)
Derived from the reference map by orthology, which does not show that the pathway is active here.

[Reaction sequence 1 (genes listed for only part of it)]
1) 3-Methyl-2-oxobutanoic acid => 2-Dehydropantoate. Reaction R01226. No gene is listed for this step.
2) 2-Dehydropantoate <=> (R)-Pantoate. (R)-Pantoate + NADP+ <=> 2-Dehydropantoate + NADPH + H+ (R02472, EC 1.1.1.169). Catalysed by 2-dehydropantoate 2-reductase: Mhar_0257, Mhar_1595.
3) (R)-Pantoate => (R)-4-Phosphopantoate. ATP + (R)-Pantoate <=> ADP + (R)-4-Phosphopantoate (R09378, EC 2.7.1.169). Catalysed by pantoate kinase: Mhar_0609.
4) (R)-4-Phosphopantoate => D-4'-Phosphopantothenate. ATP + (R)-4-Phosphopantoate + beta-Alanine <=> AMP + Diphosphate + D-4'-Phosphopantothenate (R09379, EC 6.3.2.36). Catalysed by 4-phosphopantoate---beta-alanine ligase: Mhar_0610.
5) D-4'-Phosphopantothenate => (R)-4'-Phosphopantothenoyl-L-cysteine. CTP + D-4'-Phosphopantothenate + L-Cysteine <=> CMP + Diphosphate + (R)-4'-Phosphopantothenoyl-L-cysteine (R04231, EC 6.3.2.5). Catalysed by phosphopantothenoylcysteine decarboxylase / phosphopantothenate---cysteine ligase: Mhar_0608.
6) (R)-4'-Phosphopantothenoyl-L-cysteine => Pantetheine 4'-phosphate. (R)-4'-Phosphopantothenoyl-L-cysteine <=> Pantetheine 4'-phosphate + CO2 (R03269, EC 4.1.1.36). Catalysed by phosphopantothenoylcysteine decarboxylase / phosphopantothenate---cysteine ligase: Mhar_0608.
7) Pantetheine 4'-phosphate <=> Dephospho-CoA. ATP + Pantetheine 4'-phosphate <=> Diphosphate + Dephospho-CoA (R03035, EC 2.7.7.3). Catalysed by pantetheine-phosphate adenylyltransferase: Mhar_0859.
8) Dephospho-CoA => CoA. GTP + Dephospho-CoA <=> GDP + CoA (R12608, EC 2.7.1.237). Catalysed by GTP-dependent dephospho-CoA kinase: Mhar_1913.

[Further reactions]
L-Valine <=> 3-Methyl-2-oxobutanoic acid. L-Valine + 2-Oxoglutarate <=> 3-Methyl-2-oxobutanoic acid + L-Glutamate (R01214, EC 2.6.1.42). Catalysed by branched-chain amino acid aminotransferase: Mhar_1383.
L-Aspartate => beta-Alanine. L-Aspartate <=> beta-Alanine + CO2 (R00489, EC 4.1.1.11). Catalysed by tyrosine decarboxylase / aspartate 1-decarboxylase: Mhar_0758.
Pyruvate => (S)-2-Acetolactate. (S)-2-Acetolactate + CO2 <=> 2 Pyruvate (R00226, EC 2.2.1.6). Catalysed by acetolactate synthase I/II/III large subunit: Mhar_1017; acetolactate synthase I/III small subunit: Mhar_1018.
(S)-2-Acetolactate => (R)-2,3-Dihydroxy-3-methylbutanoate. (R)-2,3-Dihydroxy-3-methylbutanoate + NADP+ <=> (S)-2-Acetolactate + NADPH + H+ (R04439, EC 1.1.1.86). Catalysed by ketol-acid reductoisomerase: Mhar_1019.
(R)-2,3-Dihydroxy-3-methylbutanoate => 3-Methyl-2-oxobutanoic acid. (R)-2,3-Dihydroxy-3-methylbutanoate <=> 3-Methyl-2-oxobutanoic acid + H2O (R04441, EC 4.2.1.9). Catalysed by dihydroxy-acid dehydratase: Mhar_0558.

Name of this pathway: Pantothenate and CoA biosynthesis - Methanothrix harundinacea
KEGG pathway mhi00770
Class: Metabolism > Metabolism of cofactors and vitamins

[Modules complete in this genome]
Valine/isoleucine biosynthesis, pyruvate => valine / 2-oxobutanoate => isoleucine (M00019)
